A KEGG organism pathway
Organism: Saccharothrix sp. 6-C (Prokaryotes > Bacteria > Actinomycetota > Saccharothrix)
Genes are placed on KEGG's reference pathway by orthology. The organism may not use every step.
Only part of this genome's gene assignments is listed here.

[Reactions]
  3-Methyl-2-oxobutanoic acid => 2-Dehydropantoate. 5,10-Methylenetetrahydrofolate + 3-Methyl-2-oxobutanoic acid + H2O <=> Tetrahydrofolate + 2-Dehydropantoate (R01226, EC 2.1.2.11). Catalysed by 3-methyl-2-oxobutanoate hydroxymethyltransferase: panB (IOD16_01950).
  Pantetheine 4'-phosphate <=> Dephospho-CoA. ATP + Pantetheine 4'-phosphate <=> Diphosphate + Dephospho-CoA (R03035, EC 2.7.7.3). Catalysed by pantetheine-phosphate adenylyltransferase: coaD (IOD16_29695).
  3-Aminopropanal => beta-Alanine. 3-Aminopropanal + NAD+ + H2O <=> beta-Alanine + NADH + H+ (R00904, EC 1.2.1.3). Catalysed by aldehyde dehydrogenase (NAD+): IOD16_32685.
  CoA + Apo-[acyl-carrier protein] => Acyl-carrier protein + Adenosine 3',5'-bisphosphate. CoA + Apo-[acyl-carrier protein] <=> Adenosine 3',5'-bisphosphate + Acyl-carrier protein (R01625, EC 2.7.8.7). Catalysed by enterobactin synthetase component D / holo-[acyl-carrier protein] synthase: IOD16_25705.
  Pyruvate => (S)-2-Acetolactate. (S)-2-Acetolactate + CO2 <=> 2 Pyruvate (R00226, EC 2.2.1.6). Catalysed by acetolactate synthase I/III small subunit: ilvN (IOD16_29925).
  (S)-2-Acetolactate => (R)-2,3-Dihydroxy-3-methylbutanoate. (R)-2,3-Dihydroxy-3-methylbutanoate + NADP+ <=> (S)-2-Acetolactate + NADPH + H+ (R04439, EC 1.1.1.86). Catalysed by ketol-acid reductoisomerase: ilvC (IOD16_29920).
  (R)-2,3-Dihydroxy-3-methylbutanoate => 3-Methyl-2-oxobutanoic acid. (R)-2,3-Dihydroxy-3-methylbutanoate <=> 3-Methyl-2-oxobutanoic acid + H2O (R04441, EC 4.2.1.9). Catalysed by dihydroxy-acid dehydratase: ilvD (IOD16_20150), ilvD (IOD16_29945).
  5,6-Dihydrouracil => 3-Ureidopropionate. 5,6-Dihydrouracil + H2O <=> 3-Ureidopropionate (R02269, EC 3.5.2.2). Catalysed by dihydropyrimidinase: hydA (IOD16_21510).
  3-Ureidopropionate => beta-Alanine. 3-Ureidopropionate + H2O <=> beta-Alanine + CO2 + Ammonia (R00905, EC 3.5.1.6). Catalysed by beta-ureidopropionase / N-carbamoyl-L-amino-acid hydrolase: IOD16_31810.

This pathway is Pantothenate and CoA biosynthesis - Saccharothrix sp. 6-C.
KEGG pathway sacx00770
Class: Metabolism > Metabolism of cofactors and vitamins

[Modules complete in this genome]
  Valine/isoleucine biosynthesis, pyruvate => valine / 2-oxobutanoate => isoleucine (M00019)
